# Glycolysis / Gluconeogenesis - Candidatus Mikella endobia
KEGG pathway cmik00010
Organism: Candidatus Mikella endobia (Prokaryotes > Bacteria > Enterobacteria > Mikella)
The steps and any description are KEGG's general ones. This genome's genes are matched to them by orthology.
Class: Metabolism > Carbohydrate metabolism

Glycolysis is the process of converting glucose into pyruvate and generating small amounts of ATP (energy) and NADH (reducing power). It is a central pathway that produces important precursor metabolites: six-carbon compounds of glucose-6P and fructose-6P and three-carbon compounds of glycerone-P, glyceraldehyde-3P, glycerate-3P, phosphoenolpyruvate, and pyruvate. Acetyl-CoA, another important precursor metabolite, is produced by oxidative decarboxylation of pyruvate. When the enzyme genes of this pathway are examined in completely sequenced genomes, the reaction steps of three-carbon compounds from glycerone-P to pyruvate form a conserved core module, which is found in almost all organisms and which sometimes contains operon structures in bacterial genomes. Gluconeogenesis is a synthesis pathway of glucose from noncarbohydrate precursors. It is essentially a reversal of glycolysis with minor variations of alternative paths.

Pyruvate oxidation, pyruvate => acetyl-CoA (module M00307, complete in this genome):
Step 1: Pyruvate + Thiamin diphosphate => 2-(alpha-Hydroxyethyl)thiamine diphosphate. Pyruvate + Thiamin diphosphate <=> 2-(alpha-Hydroxyethyl)thiamine diphosphate + CO2 (R00014, EC 1.2.4.1). Catalysed by pyruvate dehydrogenase E1 component: aceE (PMARG_ME00332).
Step 2: 2-(alpha-Hydroxyethyl)thiamine diphosphate + Enzyme N6-(lipoyl)lysine <=> [Dihydrolipoyllysine-residue acetyltransferase] S-acetyldihydrolipoyllysine + Thiamin diphosphate (R03270, EC 1.2.4.1). Catalysed by pyruvate dehydrogenase E1 component: aceE.
Step 3: [Dihydrolipoyllysine-residue acetyltransferase] S-acetyldihydrolipoyllysine <=> Acetyl-CoA + Enzyme N6-(dihydrolipoyl)lysine. Acetyl-CoA + Enzyme N6-(dihydrolipoyl)lysine <=> CoA + [Dihydrolipoyllysine-residue acetyltransferase] S-acetyldihydrolipoyllysine (R02569, EC 2.3.1.12). Catalysed by pyruvate dehydrogenase E2 component (dihydrolipoyllysine-residue acetyltransferase): aceF (PMARG_ME00331).
* Alternative to steps 1-3: Pyruvate => Acetyl-CoA. Pyruvate + CoA + NAD+ <=> Acetyl-CoA + CO2 + NADH + H+ (R00209, EC 1.2.1.104). Catalysed by pyruvate dehydrogenase E1 component: aceE; dihydrolipoyl dehydrogenase: lpdA (PMARG_ME00330); pyruvate dehydrogenase E2 component (dihydrolipoyllysine-residue acetyltransferase): aceF.
Step 4: Enzyme N6-(dihydrolipoyl)lysine <=> Enzyme N6-(lipoyl)lysine. Enzyme N6-(dihydrolipoyl)lysine + NAD+ <=> Enzyme N6-(lipoyl)lysine + NADH + H+ (R07618, EC 1.8.1.4). Catalysed by dihydrolipoyl dehydrogenase: lpdA.

Further reactions:
* Phosphoenolpyruvate => Pyruvate. ATP + Pyruvate <=> ADP + Phosphoenolpyruvate (R00200, EC 2.7.1.40). Catalysed by pyruvate kinase: pykF (PMARG_ME00267).

Modules complete in this genome:
* Pyruvate oxidation, pyruvate => acetyl-CoA (M00307)
